Peptidoglycan biosynthesis - Bartonella kosoy
KEGG pathway bky00550
Organism: Bartonella kosoy (Prokaryotes > Bacteria > Alphaproteobacteria > Bartonella)
Projected from a reference pathway through KEGG orthologs, so not all of it need apply to this organism.
Class: Metabolism > Glycan biosynthesis and metabolism

## Reactions
  UDP-N-acetyl-alpha-D-glucosamine => UDP-N-acetyl-3-(1-carboxyvinyl)-D-glucosamine. Phosphoenolpyruvate + UDP-N-acetyl-alpha-D-glucosamine <=> UDP-N-acetyl-3-(1-carboxyvinyl)-D-glucosamine + Orthophosphate (R00660, EC 2.5.1.7). Catalysed by UDP-N-acetylglucosamine 1-carboxyvinyltransferase: murA (D1093_09405).
  UDP-N-acetyl-3-(1-carboxyvinyl)-D-glucosamine => UDP-N-acetylmuramate. UDP-N-acetylmuramate + NAD+ <=> UDP-N-acetyl-3-(1-carboxyvinyl)-D-glucosamine + NADH + H+ (R03191, EC 1.3.1.98). Catalysed by UDP-N-acetylmuramate dehydrogenase: murB (D1093_07855).
  UDP-N-acetylmuramate => UDP-N-acetylmuramoyl-L-alanine. ATP + UDP-N-acetylmuramate + L-Alanine <=> ADP + Orthophosphate + UDP-N-acetylmuramoyl-L-alanine (R03193, EC 6.3.2.8). Catalysed by UDP-N-acetylmuramate--alanine ligase: D1093_07860.
  UDP-N-acetylmuramoyl-L-alanine => UDP-N-acetylmuramoyl-L-alanyl-D-glutamate. ATP + UDP-N-acetylmuramoyl-L-alanine + D-Glutamate <=> ADP + Orthophosphate + UDP-N-acetylmuramoyl-L-alanyl-D-glutamate (R02783, EC 6.3.2.9). Catalysed by UDP-N-acetylmuramoylalanine--D-glutamate ligase: D1093_07875.
  UDP-N-acetylmuramoyl-L-alanyl-gamma-D-glutamyl-L-lysine + D-Alanyl-D-alanine => UDPMurNAc(oyl-L-Ala-D-gamma-Glu-L-Lys-D-Ala-D-Ala). ATP + UDP-N-acetylmuramoyl-L-alanyl-gamma-D-glutamyl-L-lysine + D-Alanyl-D-alanine <=> ADP + Orthophosphate + UDPMurNAc(oyl-L-Ala-D-gamma-Glu-L-Lys-D-Ala-D-Ala) (R04573, EC 6.3.2.10). Catalysed by UDP-N-acetylmuramoyl-tripeptide--D-alanyl-D-alanine ligase: D1093_07885.
  UDPMurNAc(oyl-L-Ala-D-gamma-Glu-L-Lys-D-Ala-D-Ala) + di-trans,poly-cis-Undecaprenyl phosphate => MurAc(oyl-L-Ala-D-gamma-Glu-L-Lys-D-Ala-D-Ala)-diphospho-undecaprenol. UDPMurNAc(oyl-L-Ala-D-gamma-Glu-L-Lys-D-Ala-D-Ala) + di-trans,poly-cis-Undecaprenyl phosphate <=> UMP + MurAc(oyl-L-Ala-D-gamma-Glu-L-Lys-D-Ala-D-Ala)-diphospho-undecaprenol (R05629, EC 2.7.8.13). Catalysed by phospho-N-acetylmuramoyl-pentapeptide-transferase: D1093_07880.
  MurAc(oyl-L-Ala-D-gamma-Glu-L-Lys-D-Ala-D-Ala)-diphospho-undecaprenol => Undecaprenyl-diphospho-N-acetylmuramoyl-(N-acetylglucosamine)-L-alanyl-gamma-D-glutamyl-L-lysyl-D-alanyl-D-alanine. MurAc(oyl-L-Ala-D-gamma-Glu-L-Lys-D-Ala-D-Ala)-diphospho-undecaprenol + UDP-N-acetyl-alpha-D-glucosamine <=> Undecaprenyl-diphospho-N-acetylmuramoyl-(N-acetylglucosamine)-L-alanyl-gamma-D-glutamyl-L-lysyl-D-alanyl-D-alanine + UDP (R05662, EC 2.4.1.227). Catalysed by UDP-N-acetylglucosamine--N-acetylmuramyl-(pentapeptide) pyrophosphoryl-undecaprenol N-acetylglucosamine transferase: murG (D1093_07865).
  UDP-N-acetylmuramoyl-L-alanyl-D-glutamate => UDP-N-acetylmuramoyl-L-alanyl-gamma-D-glutamyl-meso-2,6-diaminopimelate. ATP + UDP-N-acetylmuramoyl-L-alanyl-D-glutamate + meso-2,6-Diaminoheptanedioate <=> ADP + Orthophosphate + UDP-N-acetylmuramoyl-L-alanyl-gamma-D-glutamyl-meso-2,6-diaminopimelate (R02788, EC 6.3.2.13). Catalysed by UDP-N-acetylmuramoyl-L-alanyl-D-glutamate--2,6-diaminopimelate ligase: D1093_07890.
  UDP-N-acetylmuramoyl-L-alanyl-gamma-D-glutamyl-meso-2,6-diaminopimelate + D-Alanyl-D-alanine => UDP-N-acetylmuramoyl-L-alanyl-D-glutamyl-6-carboxy-L-lysyl-D-alanyl-D-alanine. ATP + UDP-N-acetylmuramoyl-L-alanyl-gamma-D-glutamyl-meso-2,6-diaminopimelate + D-Alanyl-D-alanine <=> ADP + Orthophosphate + UDP-N-acetylmuramoyl-L-alanyl-D-glutamyl-6-carboxy-L-lysyl-D-alanyl-D-alanine (R04617, EC 6.3.2.10). Catalysed by UDP-N-acetylmuramoyl-tripeptide--D-alanyl-D-alanine ligase: D1093_07885.
  UDP-N-acetylmuramoyl-L-alanyl-D-glutamyl-6-carboxy-L-lysyl-D-alanyl-D-alanine + di-trans,poly-cis-Undecaprenyl phosphate => Undecaprenyl-diphospho-N-acetylmuramoyl-L-alanyl-D-glutamyl-meso-2,6-diaminopimeloyl-D-alanyl-D-alanine. UDP-N-acetylmuramoyl-L-alanyl-D-glutamyl-6-carboxy-L-lysyl-D-alanyl-D-alanine + di-trans,poly-cis-Undecaprenyl phosphate <=> UMP + Undecaprenyl-diphospho-N-acetylmuramoyl-L-alanyl-D-glutamyl-meso-2,6-diaminopimeloyl-D-alanyl-D-alanine (R05630, EC 2.7.8.13). Catalysed by phospho-N-acetylmuramoyl-pentapeptide-transferase: D1093_07880.
  Undecaprenyl-diphospho-N-acetylmuramoyl-L-alanyl-D-glutamyl-meso-2,6-diaminopimeloyl-D-alanyl-D-alanine => Undecaprenyl-diphospho-N-acetylmuramoyl-(N-acetylglucosamine)-L-alanyl-D-glutamyl-meso-2,6-diaminopimeloyl-D-alanyl-D-alanine. Undecaprenyl-diphospho-N-acetylmuramoyl-L-alanyl-D-glutamyl-meso-2,6-diaminopimeloyl-D-alanyl-D-alanine + UDP-N-acetyl-alpha-D-glucosamine <=> Undecaprenyl-diphospho-N-acetylmuramoyl-(N-acetylglucosamine)-L-alanyl-D-glutamyl-meso-2,6-diaminopimeloyl-D-alanyl-D-alanine + UDP (R05032, EC 2.4.1.227). Catalysed by UDP-N-acetylglucosamine--N-acetylmuramyl-(pentapeptide) pyrophosphoryl-undecaprenol N-acetylglucosamine transferase: murG.
  UDP-N-acetyl-3-(1-carboxyvinyl)-D-glucosamine => UDP-N-acetylmuramate. UDP-N-acetylmuramate + NADP+ <=> UDP-N-acetyl-3-(1-carboxyvinyl)-D-glucosamine + NADPH + H+ (R03192, EC 1.3.1.98). Catalysed by UDP-N-acetylmuramate dehydrogenase: murB.
  D-Alanine <=> D-Alanyl-D-alanine. ATP + 2 D-Alanine <=> ADP + Orthophosphate + D-Alanyl-D-alanine (R01150, EC 6.3.2.4). Catalysed by D-alanine-D-alanine ligase: D1093_07850.
  di-trans,poly-cis-Undecaprenyl diphosphate => di-trans,poly-cis-Undecaprenyl phosphate. di-trans,poly-cis-Undecaprenyl diphosphate + H2O <=> di-trans,poly-cis-Undecaprenyl phosphate + Orthophosphate (R05627, EC 3.6.1.27). Catalysed by undecaprenyl-diphosphatase: D1093_05585.

## Other genes on the map
  D1093_05080: PBP1A family penicillin-binding protein [K05366; EC 2.4.99.28, 3.4.16.4]
  D1093_06580: penicillin-binding protein 1A [K05366; EC 2.4.99.28, 3.4.16.4]
  D1093_07870: cell division protein FtsW [K03588; EC 2.4.99.28]
  D1093_07895: penicillin-binding protein 2 [K03587; EC 3.4.16.4]
  D1093_06005: D-alanyl-D-alanine carboxypeptidase [K07258; EC 3.4.16.4]
  D1093_06715: D-alanyl-D-alanine carboxypeptidase [K07258; EC 3.4.16.4]
